Fatty acid degradation - Desulfosarcina variabilis
KEGG pathway dvr00071
Organism: Desulfosarcina variabilis (Prokaryotes > Bacteria > Thermodesulfobacteriota > Desulfosarcina)
Genes are placed on KEGG's reference pathway by orthology. The organism may not use every step.
Only part of this genome's gene assignments is listed here.
Class: Metabolism > Lipid metabolism

Reactions:
- Palmitoyl-CoA => trans-Hexadec-2-enoyl-CoA. Palmitoyl-CoA + FAD <=> trans-Hexadec-2-enoyl-CoA + FADH2 (R01279, EC 1.3.8.7). Catalysed by acyl-CoA dehydrogenase: Dvar_31650.
- Tetradecanoyl-CoA => trans-Tetradec-2-enoyl-CoA. Tetradecanoyl-CoA + FAD <=> trans-Tetradec-2-enoyl-CoA + FADH2 (R03990, EC 1.3.8.7). Catalysed by acyl-CoA dehydrogenase: Dvar_31650.
- Lauroyl-CoA => 2-trans-Dodecenoyl-CoA. Lauroyl-CoA + FAD <=> 2-trans-Dodecenoyl-CoA + FADH2 (R03857, EC 1.3.8.7). Catalysed by acyl-CoA dehydrogenase: Dvar_31650.
- Decanoyl-CoA => trans-Dec-2-enoyl-CoA. Decanoyl-CoA + FAD <=> trans-Dec-2-enoyl-CoA + FADH2 (R04754, EC 1.3.8.7). Catalysed by acyl-CoA dehydrogenase: Dvar_31650.
- Octanoyl-CoA => trans-Oct-2-enoyl-CoA. Octanoyl-CoA + FAD <=> trans-Oct-2-enoyl-CoA + FADH2 (R03777, EC 1.3.8.7). Catalysed by acyl-CoA dehydrogenase: Dvar_31650.
- Hexanoyl-CoA => trans-Hex-2-enoyl-CoA. Hexanoyl-CoA + FAD <=> trans-Hex-2-enoyl-CoA + FADH2 (R04751, EC 1.3.8.1, 1.3.8.7). Catalysed by butyryl-CoA dehydrogenase: Dvar_32780, Dvar_71160; acyl-CoA dehydrogenase: Dvar_31650.
- 3-Oxohexanoyl-CoA <=> Butanoyl-CoA + Acetyl-CoA. Acetyl-CoA + Butanoyl-CoA <=> CoA + 3-Oxohexanoyl-CoA (R01177, EC 2.3.1.9). Catalysed by acetyl-CoA C-acetyltransferase: Dvar_25430, Dvar_71130.
- Butanoyl-CoA => Crotonoyl-CoA. Butanoyl-CoA + FAD <=> FADH2 + Crotonoyl-CoA (R01175, EC 1.3.8.1, 1.3.8.7). Catalysed by butyryl-CoA dehydrogenase: Dvar_32780, Dvar_71160; acyl-CoA dehydrogenase: Dvar_31650.
- Acetoacetyl-CoA <=> Acetyl-CoA. 2 Acetyl-CoA <=> CoA + Acetoacetyl-CoA (R00238, EC 2.3.1.9). Catalysed by acetyl-CoA C-acetyltransferase: Dvar_25430, Dvar_71130.
- Hexadecanoic acid <=> Palmitoyl-CoA. ATP + Hexadecanoic acid + CoA <=> AMP + Palmitoyl-CoA + Diphosphate (R01280, EC 6.2.1.3). Catalysed by long-chain-fatty-acid---CoA ligase: Dvar_61890, Dvar_76000.
- Primary alcohol <=> Aldehyde. Primary alcohol + NAD+ <=> Aldehyde + NADH + H+ (R00623, EC 1.1.1.1). Catalysed by alcohol dehydrogenase: Dvar_29970; alcohol dehydrogenase, propanol-preferring: Dvar_78830; alcohol dehydrogenase: Dvar_29960.

Modules complete in this genome:
- beta-Oxidation, acyl-CoA synthesis (M00086)
- beta-Oxidation (M00087)
